Organism: Naasia lichenicola. Proteins placed by automatic annotation (unreviewed entries).

Sub-pathway: AMP from ADP
Step 1 of 1: adenylate kinase (EC 2.7.4.3). Genes: adk (E6C64_13730, A0A4S4FHD2), adk (E6C64_14340, A0A4S4FHR0)
  AMP + ATP = 2 ADP [RHEA:12973]

Pathway: AMP biosynthesis via salvage pathway (purine metabolism) in Naasia lichenicola.
